A KEGG organism pathway
Organism: Suttonella sp. R2A3 (Prokaryotes > Bacteria > other Gammaproteobacteria > Suttonella)
Derived from the reference map by orthology, which does not show that the pathway is active here.

Reactions:
- L-Asparagine => L-Aspartate. L-Asparagine + H2O <=> L-Aspartate + Ammonia (R00485, EC 3.5.1.1). Catalysed by L-asparaginase: L0B52_01285.
- 3-Cyano-L-alanine => gamma-Glutamyl-beta-cyanoalanine. 3-Cyano-L-alanine + L-Glutamate <=> gamma-Glutamyl-beta-cyanoalanine + H2O (R03970, EC 2.3.2.2). Catalysed by gamma-glutamyltranspeptidase / glutathione hydrolase: ggt (L0B52_01700).
- 3-Aminopropiononitrile => gamma-Glutamyl-beta-aminopropiononitrile. 3-Aminopropiononitrile + L-Glutamate <=> gamma-Glutamyl-beta-aminopropiononitrile + H2O (R03971, EC 2.3.2.2). Catalysed by gamma-glutamyltranspeptidase / glutathione hydrolase: ggt.
- Glycine <=> L-Serine. 5,10-Methylenetetrahydrofolate + Glycine + H2O <=> Tetrahydrofolate + L-Serine (R00945, EC 2.1.2.1). Catalysed by glycine hydroxymethyltransferase: L0B52_04310.

This pathway is Cyanoamino acid metabolism - Suttonella sp. R2A3.
KEGG pathway sutr00460
Class: Metabolism > Metabolism of other amino acids
